Iron-sulfur cluster biosynthesis in Ehrlichia japonica

Class: Cofactor biosynthesis. Proteins placed by automatic annotation (unreviewed entries).

Member: cysteine desulfurase (EC 2.8.1.7). Genes: iscS (EHF_0558, X5GD33)
  (sulfur carrier)-H + L-cysteine = (sulfur carrier)-SH + L-alanine [RHEA:43892]
